Butanoate metabolism - Cohnella abietis
KEGG pathway cohn00650
Organism: Cohnella abietis (Prokaryotes > Bacteria > Bacilli > Cohnella)
The steps and any description are KEGG's general ones. This genome's genes are matched to them by orthology.
Class: Metabolism > Carbohydrate metabolism

[Reactions]
- Acetyl-CoA <=> Acetoacetyl-CoA. 2 Acetyl-CoA <=> CoA + Acetoacetyl-CoA (R00238, EC 2.3.1.9). Catalysed by acetyl-CoA C-acetyltransferase: atoB (KCTCHS21_16900).
- Acetoacetate <=> (R)-3-Hydroxybutanoate. (R)-3-Hydroxybutanoate + NAD+ <=> Acetoacetate + NADH + H+ (R01361, EC 1.1.1.30). Catalysed by 3-hydroxybutyrate dehydrogenase: bdhA_2 (KCTCHS21_32830).
- 4-Aminobutanoate <=> Succinate semialdehyde. 4-Aminobutanoate + 2-Oxoglutarate <=> Succinate semialdehyde + L-Glutamate (R01648, EC 2.6.1.19). Catalysed by 4-aminobutyrate aminotransferase: KCTCHS21_20480.
- Acetoacetate <=> Acetoacetyl-CoA. Succinyl-CoA + Acetoacetate <=> Succinate + Acetoacetyl-CoA (R00410, EC 2.8.3.5). Catalysed by 3-oxoacid CoA-transferase subunit A: scoA (KCTCHS21_16890); 3-oxoacid CoA-transferase subunit B: KCTCHS21_16880.
- Succinate <=> Fumarate. Quinone + Succinate <=> Hydroquinone + Fumarate (R02164, EC 1.3.5.1). Catalysed by succinate dehydrogenase flavoprotein subunit: sdhA (KCTCHS21_44640); succinate dehydrogenase iron-sulfur subunit: sdhB (KCTCHS21_44630); succinate dehydrogenase cytochrome b subunit: sdhC (KCTCHS21_44650).
- Pyruvate => Acetyl-CoA. Acetyl-CoA + Formate <=> CoA + Pyruvate (R00212, EC 2.3.1.54). Catalysed by formate C-acetyltransferase: pflB (KCTCHS21_35360).
- Pyruvate => (S)-2-Acetolactate. (S)-2-Acetolactate + CO2 <=> 2 Pyruvate (R00226, EC 2.2.1.6). Catalysed by acetolactate synthase I/II/III large subunit: ilvB (KCTCHS21_15390), KCTCHS21_21050; acetolactate synthase I/III small subunit: ilvH (KCTCHS21_15400).
- (R)-Acetoin <=> (R,R)-Butane-2,3-diol. (R,R)-Butane-2,3-diol + NAD+ <=> (R)-Acetoin + NADH + H+ (R02946, EC 1.1.1.4). Catalysed by (R,R)-butanediol dehydrogenase / meso-butanediol dehydrogenase / diacetyl reductase: bdhA_1 (KCTCHS21_02900), gutB (KCTCHS21_31870).
- Diacetyl => (R)-Acetoin. (R)-Acetoin + NAD+ <=> Diacetyl + NADH + H+ (R02855, EC 1.1.1.303). Catalysed by (R,R)-butanediol dehydrogenase / meso-butanediol dehydrogenase / diacetyl reductase: bdhA_1, gutB.
- Pyruvate => Acetyl-CoA. 2 Reduced ferredoxin + Acetyl-CoA + CO2 + 2 H+ <=> 2 Oxidized ferredoxin + Pyruvate + CoA (R01196, EC 1.2.7.1, 1.2.7.11). Catalysed by pyruvate ferredoxin oxidoreductase alpha subunit: KCTCHS21_30990; pyruvate ferredoxin oxidoreductase gamma subunit: KCTCHS21_30980; 2-oxoglutarate/2-oxoacid ferredoxin oxidoreductase subunit alpha: porA (KCTCHS21_37510); 2-oxoglutarate/2-oxoacid ferredoxin oxidoreductase subunit beta: KCTCHS21_37500.
- Butanal => Butanoyl-CoA. Butanal + CoA + NAD+ <=> Butanoyl-CoA + NADH + H+ (R01172, EC 1.2.1.10). Catalysed by acetaldehyde dehydrogenase / alcohol dehydrogenase: KCTCHS21_35370.
- Crotonoyl-CoA => Butanoyl-CoA. Butanoyl-CoA + NAD+ <=> Crotonoyl-CoA + NADH + H+ (R01171, EC 1.3.1.44). Catalysed by enoyl-[acyl-carrier protein] reductase / trans-2-enoyl-CoA reductase (NAD+): fabV (KCTCHS21_04210).
- (S)-3-Hydroxybutanoyl-CoA <=> Acetoacetyl-CoA. (S)-3-Hydroxybutanoyl-CoA + NADP+ <=> Acetoacetyl-CoA + NADPH + H+ (R01976, EC 1.1.1.157). Catalysed by 3-hydroxybutyryl-CoA dehydrogenase: KCTCHS21_16910, hbd (KCTCHS21_26470).
- 2-Hydroxyglutarate <=> 2-Hydroxyglutaryl-CoA. Acetyl-CoA + 2-Hydroxyglutarate <=> Acetate + 2-Hydroxyglutaryl-CoA (R04000, EC 2.8.3.12). Catalysed by glutaconate CoA-transferase, subunit A: KCTCHS21_05310; glutaconate CoA-transferase, subunit B: gctB (KCTCHS21_05320).
- meso-2,3-Butanediol <=> (S)-Acetoin. meso-2,3-Butanediol + NAD+ <=> (S)-Acetoin + NADH + H+ (R10504, EC 1.1.1.-). Catalysed by (R,R)-butanediol dehydrogenase / meso-butanediol dehydrogenase / diacetyl reductase: bdhA_1, gutB.
